Glycolysis in Lentzea jiangxiensis

Class: Carbohydrate degradation. Proteins placed by automatic annotation (unreviewed entries).

Sub-pathway: D-glyceraldehyde 3-phosphate and glycerone phosphate from D-glucose
Step 2 of 4: glucose-6-phosphate isomerase (EC 5.3.1.9). Genes: pgi (SAMN05421507_10832, A0A1H0SG41), pgi (SAMN05421507_12948, A0A1H0X2Q3)
  alpha-D-glucose 6-phosphate = beta-D-fructose 6-phosphate [RHEA:11816]
Step 3 of 4: diphosphate--fructose-6-phosphate 1-phosphotransferase (EC 2.7.1.90). Genes: pfp (SAMN05421507_1433, A0A1H0X6Y3)
  beta-D-fructose 6-phosphate + diphosphate = beta-D-fructose 1,6-bisphosphate + phosphate + H(+) [RHEA:13613]
Step 4 of 4: fructose-bisphosphate aldolase (EC 4.1.2.13). Genes: SAMN05421507_116156 (A0A1H0W0T4)
  beta-D-fructose 1,6-bisphosphate = D-glyceraldehyde 3-phosphate + dihydroxyacetone phosphate [RHEA:14729]

Sub-pathway: D-glyceraldehyde 3-phosphate from glycerone phosphate
Step 1 of 1: triose-phosphate isomerase (EC 5.3.1.1). Genes: tpiA (SAMN05421507_13313, A0A1H0X4G3)
  D-glyceraldehyde 3-phosphate = dihydroxyacetone phosphate [RHEA:18585]

Sub-pathway: pyruvate from D-glyceraldehyde 3-phosphate
Step 2 of 5: phosphoglycerate kinase (EC 2.7.2.3). Genes: pgk (SAMN05421507_13314, A0A1H0X3U0)
  (2R)-3-phosphoglycerate + ATP = (2R)-3-phospho-glyceroyl phosphate + ADP [RHEA:14801]
Step 3 of 5: phosphoglycerate mutase (2,3-diphosphoglycerate-dependent) (EC 5.4.2.11); phosphoglycerate mutase (2,3-diphosphoglycerate-independent) (EC 5.4.2.12). Genes: gpmA (SAMN05421507_10180, A0A1H0DQT4)
  (2R)-2-phosphoglycerate = (2R)-3-phosphoglycerate [RHEA:15901]
Step 4 of 5: phosphopyruvate hydratase (EC 4.2.1.11). Genes: eno (SAMN05421507_109230, A0A1H0TB59)
  (2R)-2-phosphoglycerate = phosphoenolpyruvate + H2O [RHEA:10164]
Step 5 of 5: pyruvate kinase (EC 2.7.1.40). Genes: SAMN05421507_1011355 (A0A1H0GTY5)
  pyruvate + ATP = phosphoenolpyruvate + ADP + H(+) [RHEA:18157]
